Fatty acid degradation - Denitrificimonas caeni
KEGG pathway dce00071
Organism: Denitrificimonas caeni (Prokaryotes > Bacteria > other Gammaproteobacteria > Denitrificimonas)
The steps and any description are KEGG's general ones. This genome's genes are matched to them by orthology.
Class: Metabolism > Lipid metabolism

beta-Oxidation (module M00087, complete in this genome):
Step 1: Palmitoyl-CoA => trans-Hexadec-2-enoyl-CoA. Palmitoyl-CoA + FAD <=> trans-Hexadec-2-enoyl-CoA + FADH2 (R01279, EC 1.3.8.7, 1.3.8.8). Catalysed by acyl-CoA dehydrogenase: O6P33_12885; long-chain-acyl-CoA dehydrogenase: O6P33_07825.
Step 2: trans-Hexadec-2-enoyl-CoA <=> (S)-3-Hydroxyhexadecanoyl-CoA. (S)-3-Hydroxyhexadecanoyl-CoA <=> trans-Hexadec-2-enoyl-CoA + H2O (R04738, EC 4.2.1.17). Catalysed by 3-hydroxyacyl-CoA dehydrogenase / enoyl-CoA hydratase / 3-hydroxybutyryl-CoA epimerase / enoyl-CoA isomerase: fadB (O6P33_07230).
Step 3: (S)-3-Hydroxyhexadecanoyl-CoA <=> 3-Oxopalmitoyl-CoA. (S)-3-Hydroxyhexadecanoyl-CoA + NAD+ <=> 3-Oxopalmitoyl-CoA + NADH + H+ (R04737, EC 1.1.1.35). Catalysed by 3-hydroxyacyl-CoA dehydrogenase / enoyl-CoA hydratase / 3-hydroxybutyryl-CoA epimerase / enoyl-CoA isomerase: fadB.
Step 4: 3-Oxopalmitoyl-CoA <=> Tetradecanoyl-CoA + Acetyl-CoA. Tetradecanoyl-CoA + Acetyl-CoA <=> CoA + 3-Oxopalmitoyl-CoA (R03991, EC 2.3.1.16). Catalysed by acetyl-CoA acyltransferase: fadA (O6P33_07235).
Step 5: Tetradecanoyl-CoA => trans-Tetradec-2-enoyl-CoA. Tetradecanoyl-CoA + FAD <=> trans-Tetradec-2-enoyl-CoA + FADH2 (R03990, EC 1.3.8.7, 1.3.8.8). Catalysed by acyl-CoA dehydrogenase: O6P33_12885; long-chain-acyl-CoA dehydrogenase: O6P33_07825.
Step 6: trans-Tetradec-2-enoyl-CoA <=> (S)-3-Hydroxytetradecanoyl-CoA. (S)-3-Hydroxytetradecanoyl-CoA <=> trans-Tetradec-2-enoyl-CoA + H2O (R04740, EC 4.2.1.17). Catalysed by 3-hydroxyacyl-CoA dehydrogenase / enoyl-CoA hydratase / 3-hydroxybutyryl-CoA epimerase / enoyl-CoA isomerase: fadB.
Step 7: (S)-3-Hydroxytetradecanoyl-CoA <=> 3-Oxotetradecanoyl-CoA. (S)-3-Hydroxytetradecanoyl-CoA + NAD+ <=> 3-Oxotetradecanoyl-CoA + NADH (R04739, EC 1.1.1.35). Catalysed by 3-hydroxyacyl-CoA dehydrogenase / enoyl-CoA hydratase / 3-hydroxybutyryl-CoA epimerase / enoyl-CoA isomerase: fadB.
Step 8: 3-Oxotetradecanoyl-CoA <=> Lauroyl-CoA + Acetyl-CoA. Lauroyl-CoA + Acetyl-CoA <=> CoA + 3-Oxotetradecanoyl-CoA (R03858, EC 2.3.1.16). Catalysed by acetyl-CoA acyltransferase: fadA.
Step 9: Lauroyl-CoA => 2-trans-Dodecenoyl-CoA. Lauroyl-CoA + FAD <=> 2-trans-Dodecenoyl-CoA + FADH2 (R03857, EC 1.3.8.7, 1.3.8.8). Catalysed by acyl-CoA dehydrogenase: O6P33_12885; long-chain-acyl-CoA dehydrogenase: O6P33_07825.
Step 10: 2-trans-Dodecenoyl-CoA <=> (S)-3-Hydroxydodecanoyl-CoA. (S)-3-Hydroxydodecanoyl-CoA <=> 2-trans-Dodecenoyl-CoA + H2O (R04170, EC 4.2.1.17). Catalysed by 3-hydroxyacyl-CoA dehydrogenase / enoyl-CoA hydratase / 3-hydroxybutyryl-CoA epimerase / enoyl-CoA isomerase: fadB.
Step 11: (S)-3-Hydroxydodecanoyl-CoA <=> 3-Oxododecanoyl-CoA. (S)-3-Hydroxydodecanoyl-CoA + NAD+ <=> 3-Oxododecanoyl-CoA + NADH + H+ (R04741, EC 1.1.1.35). Catalysed by 3-hydroxyacyl-CoA dehydrogenase / enoyl-CoA hydratase / 3-hydroxybutyryl-CoA epimerase / enoyl-CoA isomerase: fadB.
Step 12: 3-Oxododecanoyl-CoA <=> Decanoyl-CoA + Acetyl-CoA. Decanoyl-CoA + Acetyl-CoA <=> CoA + 3-Oxododecanoyl-CoA (R04742, EC 2.3.1.16). Catalysed by acetyl-CoA acyltransferase: fadA.
Step 13: Decanoyl-CoA => trans-Dec-2-enoyl-CoA. Decanoyl-CoA + FAD <=> trans-Dec-2-enoyl-CoA + FADH2 (R04754, EC 1.3.8.7, 1.3.8.8). Catalysed by acyl-CoA dehydrogenase: O6P33_12885; long-chain-acyl-CoA dehydrogenase: O6P33_07825.
Step 14: trans-Dec-2-enoyl-CoA <=> (S)-Hydroxydecanoyl-CoA. (S)-Hydroxydecanoyl-CoA <=> trans-Dec-2-enoyl-CoA + H2O (R04744, EC 4.2.1.17). Catalysed by 3-hydroxyacyl-CoA dehydrogenase / enoyl-CoA hydratase / 3-hydroxybutyryl-CoA epimerase / enoyl-CoA isomerase: fadB.
Step 15: (S)-Hydroxydecanoyl-CoA <=> 3-Oxodecanoyl-CoA. Reaction R04743. No gene is listed for this step.
Step 16: 3-Oxodecanoyl-CoA <=> Octanoyl-CoA + Acetyl-CoA. Octanoyl-CoA + Acetyl-CoA <=> CoA + 3-Oxodecanoyl-CoA (R03778, EC 2.3.1.16). Catalysed by acetyl-CoA acyltransferase: fadA.
Step 17: Octanoyl-CoA => trans-Oct-2-enoyl-CoA. Octanoyl-CoA + FAD <=> trans-Oct-2-enoyl-CoA + FADH2 (R03777, EC 1.3.8.7, 1.3.8.8). Catalysed by acyl-CoA dehydrogenase: O6P33_12885; long-chain-acyl-CoA dehydrogenase: O6P33_07825.
Step 18: trans-Oct-2-enoyl-CoA <=> (S)-3-Hydroxyoctanoyl-CoA. (S)-3-Hydroxyoctanoyl-CoA <=> trans-Oct-2-enoyl-CoA + H2O (R04746, EC 4.2.1.17). Catalysed by 3-hydroxyacyl-CoA dehydrogenase / enoyl-CoA hydratase / 3-hydroxybutyryl-CoA epimerase / enoyl-CoA isomerase: fadB.
Step 19: (S)-3-Hydroxyoctanoyl-CoA <=> 3-Oxooctanoyl-CoA. (S)-3-Hydroxyoctanoyl-CoA + NAD+ <=> 3-Oxooctanoyl-CoA + NADH + H+ (R04745, EC 1.1.1.35). Catalysed by 3-hydroxyacyl-CoA dehydrogenase / enoyl-CoA hydratase / 3-hydroxybutyryl-CoA epimerase / enoyl-CoA isomerase: fadB.
Step 20: 3-Oxooctanoyl-CoA <=> Hexanoyl-CoA + Acetyl-CoA. Hexanoyl-CoA + Acetyl-CoA <=> CoA + 3-Oxooctanoyl-CoA (R04747, EC 2.3.1.16). Catalysed by acetyl-CoA acyltransferase: fadA.
Step 21: Hexanoyl-CoA => trans-Hex-2-enoyl-CoA. Hexanoyl-CoA + FAD <=> trans-Hex-2-enoyl-CoA + FADH2 (R04751, EC 1.3.8.7, 1.3.8.8). Catalysed by acyl-CoA dehydrogenase: O6P33_12885; long-chain-acyl-CoA dehydrogenase: O6P33_07825.
Step 22: trans-Hex-2-enoyl-CoA <=> (S)-Hydroxyhexanoyl-CoA. (S)-Hydroxyhexanoyl-CoA <=> trans-Hex-2-enoyl-CoA + H2O (R04749, EC 4.2.1.17). Catalysed by 3-hydroxyacyl-CoA dehydrogenase / enoyl-CoA hydratase / 3-hydroxybutyryl-CoA epimerase / enoyl-CoA isomerase: fadB.
Step 23: (S)-Hydroxyhexanoyl-CoA <=> 3-Oxohexanoyl-CoA. (S)-Hydroxyhexanoyl-CoA + NAD+ <=> 3-Oxohexanoyl-CoA + NADH + H+ (R04748, EC 1.1.1.35). Catalysed by 3-hydroxyacyl-CoA dehydrogenase / enoyl-CoA hydratase / 3-hydroxybutyryl-CoA epimerase / enoyl-CoA isomerase: fadB.
Step 24: 3-Oxohexanoyl-CoA <=> Butanoyl-CoA + Acetyl-CoA. Acetyl-CoA + Butanoyl-CoA <=> CoA + 3-Oxohexanoyl-CoA (R01177, EC 2.3.1.16, 2.3.1.9). Catalysed by acetyl-CoA C-acetyltransferase: O6P33_11670, O6P33_11910, bktB (O6P33_07830); acetyl-CoA acyltransferase: fadA.
Step 25: Butanoyl-CoA => Crotonoyl-CoA. Butanoyl-CoA + FAD <=> FADH2 + Crotonoyl-CoA (R01175, EC 1.3.8.7). Catalysed by acyl-CoA dehydrogenase: O6P33_12885.
Step 26: Crotonoyl-CoA <=> (S)-3-Hydroxybutanoyl-CoA. (S)-3-Hydroxybutanoyl-CoA <=> Crotonoyl-CoA + H2O (R03026, EC 4.2.1.17). Catalysed by 3-hydroxyacyl-CoA dehydrogenase / enoyl-CoA hydratase / 3-hydroxybutyryl-CoA epimerase / enoyl-CoA isomerase: fadB.
Step 27: (S)-3-Hydroxybutanoyl-CoA <=> Acetoacetyl-CoA. (S)-3-Hydroxybutanoyl-CoA + NAD+ <=> Acetoacetyl-CoA + NADH + H+ (R01975, EC 1.1.1.35). Catalysed by 3-hydroxyacyl-CoA dehydrogenase / enoyl-CoA hydratase / 3-hydroxybutyryl-CoA epimerase / enoyl-CoA isomerase: fadB.
Step 28: Acetoacetyl-CoA <=> Acetyl-CoA. 2 Acetyl-CoA <=> CoA + Acetoacetyl-CoA (R00238, EC 2.3.1.16, 2.3.1.9). Catalysed by acetyl-CoA C-acetyltransferase: O6P33_11670, O6P33_11910, bktB; acetyl-CoA acyltransferase: fadA.

Further reactions:
* Hexadecanoic acid <=> Palmitoyl-CoA. ATP + Hexadecanoic acid + CoA <=> AMP + Palmitoyl-CoA + Diphosphate (R01280, EC 6.2.1.3). Catalysed by long-chain-fatty-acid---CoA ligase: fadD1 (O6P33_05635).
* (S)-3-Hydroxybutanoyl-CoA <=> (R)-3-Hydroxybutanoyl-CoA (R03276, EC 5.1.2.3). Catalysed by 3-hydroxyacyl-CoA dehydrogenase / enoyl-CoA hydratase / 3-hydroxybutyryl-CoA epimerase / enoyl-CoA isomerase: fadB.
* cis,cis-3,6-Dodecadienoyl-CoA <=> trans,cis-Lauro-2,6-dienoyl-CoA (R04756, EC 5.3.3.8). Catalysed by 3-hydroxyacyl-CoA dehydrogenase / enoyl-CoA hydratase / 3-hydroxybutyryl-CoA epimerase / enoyl-CoA isomerase: fadB.
* Primary alcohol <=> Aldehyde. Primary alcohol + NAD+ <=> Aldehyde + NADH + H+ (R00623, EC 1.1.1.1). Catalysed by S-(hydroxymethyl)glutathione dehydrogenase / alcohol dehydrogenase: O6P33_07110; alcohol dehydrogenase: O6P33_11875.
* Aldehyde <=> Fatty acid. Aldehyde + NAD+ + H2O <=> Fatty acid + NADH + H+ (R00631, EC 1.2.1.3). Catalysed by aldehyde dehydrogenase (NAD+): O6P33_02010.

Modules complete in this genome:
* beta-Oxidation, acyl-CoA synthesis (M00086)
* beta-Oxidation (M00087)
